Tyrosine, Tryptophan, and Phenylalanine Metabolism in Demequina aestuarii NBRC 106260
Subsystem of EMBL GEMs Demequina aestuarii NBRC 106260, a genome-scale metabolic model of Demequina aestuarii NBRC 106260. It holds 18 reactions and 15 genes.
The model file names no subsystems; reactions are grouped by the subsystem or pathway that their identifiers have in BiGG, VMH, KEGG or MetaCyc, so a group may be only a fragment of its pathway.

1. 3-deoxy-D-arabino-heptulosonate 7-phosphate synthetase (DDPA), EC 2.5.1.54
   D-Erythrose 4-phosphate + H2O + Phosphoenolpyruvate -> 2-Dehydro-3-deoxy-D-arabino-heptonate 7-phosphate + Phosphate  (cytosol)
   Genes: WP_062133419.1

2. 3-dehydroquinate synthase (DHQS), EC 4.2.3.4
   2-Dehydro-3-deoxy-D-arabino-heptonate 7-phosphate -> 3-Dehydroquinate + Phosphate  (cytosol)
   Genes: WP_062133656.1

3. 3-dehydroquinate dehydratase, irreversible (DHQTi), EC 4.2.1.10
   3-Dehydroquinate -> 3-Dehydroshikimate + H2O  (cytosol)
   Genes: WP_062133659.1

4. Shikimate dehydrogenase (SHK3Dr), EC 1.1.1.282
   3-Dehydroshikimate + H+ + NADPH <-> NADP+ + Shikimate  (cytosol)
   Genes: WP_062133621.1

5. Shikimate kinase (SHKK), EC 2.7.1.71
   ATP + Shikimate -> ADP + H+ + Shikimate 5-phosphate  (cytosol)
   Genes: WP_062133652.1

6. 3-phosphoshikimate 1-carboxyvinyltransferase (PSCVT), EC 2.5.1.19
   Phosphoenolpyruvate + Shikimate 5-phosphate <-> 5-O-(1-Carboxyvinyl)-3-phosphoshikimate + Phosphate  (cytosol)
   Genes: WP_062132036.1 or WP_062134023.1

7. Chorismate synthase (CHORS), EC 4.2.3.5
   5-O-(1-Carboxyvinyl)-3-phosphoshikimate -> Chorismate + Phosphate  (cytosol)
   Genes: WP_062133650.1

8. Anthranilate synthase (ANS), EC 4.1.3.27
   Chorismate + L-Glutamine -> Anthranilate + L-Glutamate + H+ + Pyruvate  (cytosol)
   Genes: WP_084631455.1

9. Anthranilate phosphoribosyltransferase (ANPRT), EC 2.4.2.18
   Anthranilate + 5-Phospho-alpha-D-ribose 1-diphosphate -> Diphosphate + N-(5-Phospho-D-ribosyl)anthranilate  (cytosol)
   Genes: WP_062133403.1

10. Phosphoribosylanthranilate isomerase (irreversible) (PRAIi), EC 5.3.1.24
   N-(5-Phospho-D-ribosyl)anthranilate -> 1-(2-Carboxyphenylamino)-1-deoxy-D-ribulose 5-phosphate  (cytosol)
   Genes: WP_062134565.1

11. Indole-3-glycerol-phosphate synthase (IGPS), EC 4.1.1.48
   1-(2-Carboxyphenylamino)-1-deoxy-D-ribulose 5-phosphate + H+ -> C'-(3-Indolyl)-glycerol 3-phosphate + CO2 + H2O  (cytosol)
   Genes: WP_062134155.1

12. Tryptophan synthase (indoleglycerol phosphate) (TRPS1), EC 4.2.1.20
   C'-(3-Indolyl)-glycerol 3-phosphate + L-Serine -> Glyceraldehyde 3-phosphate + H2O + L-Tryptophan  (cytosol)

13. Phenylalanine transaminase (PHETA1), EC 2.6.1.9
   2-Oxoglutarate + L-Phenylalanine <-> L-Glutamate + Phenylpyruvate  (cytosol)
   Genes: WP_062131429.1

14. Tyrosine transaminase (TYRTA), EC 2.6.1.1, 2.6.1.5, 2.6.1.57
   2-Oxoglutarate + L-Tyrosine <-> 3-(4-Hydroxyphenyl)pyruvate + L-Glutamate  (cytosol)
   Genes: WP_062131429.1

15. Chorismate mutase (CHORM), EC 5.4.99.5
   Chorismate -> Prephenate  (cytosol)
   Genes: WP_062136945.1

16. Prephenate dehydrogenase (PPND), EC 1.3.1.12
   NAD+ + Prephenate -> 3-(4-Hydroxyphenyl)pyruvate + CO2 + NADH  (cytosol)
   Genes: WP_062134023.1

17. Prephenate dehydratase (PPNDH), EC 4.2.1.91
   H+ + Prephenate -> CO2 + H2O + Phenylpyruvate  (cytosol)
   Genes: WP_062137636.1

18. Indole 3 pyruvate decarboxylase (INDPYRD), EC 4.1.1.74
   H+ + Indolepyruvate <-> CO2 + Indole 3 acetaldehyde  (cytosol)

Genes: WP_062133403.1, WP_084631455.1, WP_062136945.1, WP_062133650.1, WP_062133419.1, WP_062133656.1, WP_062133659.1, WP_062134155.1, WP_062131429.1, WP_062134023.1, WP_062137636.1, WP_062134565.1, WP_062132036.1, WP_062133621.1, WP_062133652.1